C4 photosynthetic carbon assimilation cycle, PEPCK type

Organism: Ricinus communis
Source: CastorbeanCyc enzyme list, placed on PMN pathways by enzyme name (computationally predicted pathway/genome database)

Identifier: PWY-7117
Synonyms: C4 photosynthesis, PEPCK type
Pathway class: Photosynthesis
Expected taxonomic range: Magnoliopsida; Poaceae
Expected taxonomic range: Poaceae
References: PMID 17337522, 8215437, 20188622

Summary (from the reference record of this pathway):
RUBISCO (ribulose bisphosphate carboxylase/oxygenase) has both carboxylase (photosynthetic CO2 fixation) and oxygenase (photorespiration) activities. The carboxylase activity requires high CO2/O2 ratio to fix CO2, whereas the oxygenase activity acts at a decreased CO2/O2 ratio. At the time when RUBISCO first evolved, atmospheric CO2 concentration was very high and favored its carboxylase activity. However, later in evolution, atmospheric O2 began to rise and RUBISCO's oxygenase activity increased while carboxylase activity decreased. At current CO2 levels, photorespiration can reduce photosynthesis by more than 40%. C4 plants have evolved to respond to lowered CO2 level. The C4 photosynthetic carbon assimilation cycle depends on a specific Kranz anatomy to transport CO2 from the mesophyll cells to bundle sheath cells via C4 acids. Once inside the bundle sheath cells, CO2 is released from the C4 acids and thus generates a much higher concentration of CO2 to achieve a suppression of photorespiration and maximization of photosynthesis. There are at least three variations of the C4 photosynthetic carbon assimilation cycle in plants, namely the NADP-ME, NAD-ME, or PEPCK type. The major difference between the NADP- and NAD-ME types is the cosubstrate (NADP v.s. NAD) used by the malic enzyme that releases CO2 from malate. The PEPCK type employs a phosphoenolpyruvate carboxykinase to release CO2 from the C4 acid oxaloacetate (OAA). Depicted here is the PEPCK (phosphoenolpyruvate carboxykinase) variant. Note that the pathway spans two cell types, mesophyll and bundle sheath. The initial CO2 fixation occurs in the mesophyll cells in the form of OAA which is subsequently converted to aspartate. Aspartate enters the bundle sheath cells and is converted to back to OAA. Inside the bundle sheathe cells CO2 is released from OAA by PEPCK. Pyruvate reenters the mesophyll cells and replenishes phosphoenolpyruvate. While not all OAAs initially formed in the mesophyll cells following carbon fixation are converted to aspartate. Some are converted to malate. Malate enters the bundle sheath cells and releases CO2 by a malic enzyme, similar to the NAD-ME C4 pathway. The major reason for a NAD-ME portion of C4 pathway in the PEPCK type is to provide NADH in the bundle sheath cells [PMID 20188622]. NADH can be used for the production of ATP that is required to drive the PEPCK reaction.

Reaction steps:
1. pyruvate + L-glutamate <=> L-alanine + 2-oxoglutarate (EC 2.6.1.2; ALANINE-AMINOTRANSFERASE-RXN)
   no enzyme is linked to this step in the database
   follows step 3
2. L-alanine => L-alanine [out] (TRANS-RXN-399)
   no enzyme is linked to this step in the database
3. 2-oxoglutarate + L-alanine <=> L-glutamate + pyruvate (EC 2.6.1.2; RXN-13698)
   no enzyme is linked to this step in the database
   follows step 1
4. pyruvate + phosphate + ATP <=> H+ + phosphoenolpyruvate + AMP + diphosphate (EC 2.7.9.1; PYRUVATEORTHOPHOSPHATE-DIKINASE-RXN)
   enzyme: pyruvate phosphate dikinase, encoded by 29726.T000059
5. phosphoenolpyruvate => phosphoenolpyruvate [out] (TRANS-RXN-400)
   no enzyme is linked to this step in the database
6. phosphoenolpyruvate + hydrogen carbonate => phosphate + oxaloacetate (EC 4.1.1.31; PEPCARBOX-RXN)
   enzyme: phosphoenolpyruvate carboxylase, encoded by 29983.T000216, 28753.T000002, 29634.T000111, 29645.T000002, 30169.T000370, 29738.T000024, 34340.T000002
   follows step 4
7. oxaloacetate + L-glutamate <=> L-aspartate + 2-oxoglutarate (EC 2.6.1.1; ASPAMINOTRANS-RXN)
   enzyme: aspartate transaminase, encoded by 49441.T000001, 29912.T000227, 30015.T000012, 28738.T000001, 28815.T000001, 30147.T000438, 29794.T000144, 29794.T000145, 32285.T000001, 29848.T000123, 29877.T000004
   follows step 9
8. L-aspartate => L-aspartate [out] (TRANS-RXN-373)
   no enzyme is linked to this step in the database
9. L-aspartate + 2-oxoglutarate <=> L-glutamate + oxaloacetate (EC 2.6.1.1; RXN-13697)
   no enzyme is linked to this step in the database
   follows step 7
10. H+ + NADPH + oxaloacetate <=> (S)-malate + NADP+ (EC 1.1.1.82; MALATE-DEHYDROGENASE-NADP+-RXN)
   enzyme: malate dehydrogenase (NADP), encoded by 29912.T000173, 28633.T000002, 28872.T000008, 30146.T000087, 29794.T000105, 30828.T000001, 33210.T000003
   follows step 6
11. (S)-malate => (S)-malate [out] (TRANS-RXN-374)
   no enzyme is linked to this step in the database
12. (S)-malate + NADP+ => pyruvate + CO2 + NADPH (EC 1.1.1.40; MALIC-NADP-RXN)
   enzyme: malate dehydrogenase, encoded by 29912.T000173, 28633.T000002, 28830.T000014, 28872.T000008, 30099.T000003, 29200.T000001, 29200.T000002, 30138.T000243, 30146.T000087, 30150.T000004, 30174.T000198, 29794.T000105, 30828.T000001, 33210.T000003, 35212.T000002, 29900.T000052
   follows step 10
13. oxaloacetate + ATP <=> CO2 + phosphoenolpyruvate + ADP (EC 4.1.1.49; PEPCARBOXYKIN-RXN)
   enzyme: phosphoenolpyruvate carboxykinase (ATP), encoded by 28179.T000011, 28179.T000015, 30073.T000099, 29680.T000028, 30170.T000029
   follows step 9, 6
14. CO2 + H2O <=> hydrogen carbonate + H+ (EC 4.2.1.1; RXN0-5224)
   enzyme: carbonic anhydrase, encoded by 44217.T000002, 29908.T000304, 28007.T000001, 28007.T000002, 28007.T000006, 29933.T000005, 29033.T000002, 30078.T000049, 29625.T000049, 29631.T000037, 30147.T000222, 29638.T000004, 29638.T000005, 29638.T000006, 29838.T000058
   follows step 12

Genes (55): 29726.T000059, 29983.T000216, 28753.T000002, 29634.T000111, 29645.T000002, 30169.T000370, 29738.T000024, 34340.T000002, 49441.T000001, 29912.T000227, 30015.T000012, 28738.T000001, 28815.T000001, 30147.T000438, 29794.T000144, 29794.T000145, 32285.T000001, 29848.T000123, 29877.T000004, 29912.T000173, 28633.T000002, 28872.T000008, 30146.T000087, 29794.T000105, 30828.T000001, 33210.T000003, 28830.T000014, 30099.T000003, 29200.T000001, 29200.T000002, 30138.T000243, 30150.T000004, 30174.T000198, 35212.T000002, 29900.T000052, 28179.T000011, 28179.T000015, 30073.T000099, 29680.T000028, 30170.T000029, 44217.T000002, 29908.T000304, 28007.T000001, 28007.T000002, 28007.T000006, 29933.T000005, 29033.T000002, 30078.T000049, 29625.T000049, 29631.T000037, 30147.T000222, 29638.T000004, 29638.T000005, 29638.T000006, 29838.T000058
